L-histidine biosynthesis in Rugamonas fusca

Class: Amino-acid biosynthesis. Proteins placed by automatic annotation (unreviewed entries).

Sub-pathway: L-histidine from 5-phospho-alpha-D-ribose 1-diphosphate
Step 1 of 9: ATP phosphoribosyltransferase (EC 2.4.2.17). Genes: hisG (H3H36_05015, A0A7W2EFH1)
  1-(5-phospho-beta-D-ribosyl)-ATP + diphosphate = 5-phospho-alpha-D-ribose 1-diphosphate + ATP [RHEA:18473]
Step 2 of 9: phosphoribosyl-ATP diphosphatase (EC 3.6.1.31). Genes: hisE (H3H36_04970, A0A7W2I5S3)
  1-(5-phospho-beta-D-ribosyl)-ATP + H2O = 1-(5-phospho-beta-D-ribosyl)-5'-AMP + diphosphate + H(+) [RHEA:22828]
Step 3 of 9: phosphoribosyl-AMP cyclohydrolase (EC 3.5.4.19); phosphoribosyl-ATP diphosphatase (EC 3.6.1.31). Genes: hisI (H3H36_04975, A0A7W2I5W5)
  1-(5-phospho-beta-D-ribosyl)-5'-AMP + H2O = 1-(5-phospho-beta-D-ribosyl)-5-[(5-phospho-beta-D-ribosylamino)methylideneamino]imidazole-4-carboxamide [RHEA:20049]
  1-(5-phospho-beta-D-ribosyl)-ATP + H2O = 1-(5-phospho-beta-D-ribosyl)-5'-AMP + diphosphate + H(+) [RHEA:22828]
Step 4 of 9: 1-(5-phosphoribosyl)-5-[(5-phosphoribosylamino)methylideneamino]imidazole-4-carboxamide isomerase (EC 5.3.1.16). Genes: hisA (H3H36_04985, A0A7W2I5W9)
  1-(5-phospho-beta-D-ribosyl)-5-[(5-phospho-beta-D-ribosylamino)methylideneamino]imidazole-4-carboxamide = 5-[(5-phospho-1-deoxy-D-ribulos-1-ylimino)methylamino]-1-(5-phospho-beta-D-ribosyl)imidazole-4-carboxamide [RHEA:15469]
Step 5 of 9: imidazole glycerol-phosphate synthase (EC 4.3.2.10). Genes: hisF (H3H36_04980, A0A7W2I5S9)
  5-[(5-phospho-1-deoxy-D-ribulos-1-ylimino)methylamino]-1-(5-phospho-beta-D-ribosyl)imidazole-4-carboxamide + L-glutamine = D-erythro-1-(imidazol-4-yl)glycerol 3-phosphate + 5-amino-1-(5-phospho-beta-D-ribosyl)imidazole-4-carboxamide + L-glutamate + H(+) [RHEA:24793]
Step 5 of 9: imidazole glycerol-phosphate synthase (EC 4.3.2.10); glutaminase (EC 3.5.1.2). Genes: hisH (H3H36_04990, A0A7W2I5S1)
  5-[(5-phospho-1-deoxy-D-ribulos-1-ylimino)methylamino]-1-(5-phospho-beta-D-ribosyl)imidazole-4-carboxamide + L-glutamine = D-erythro-1-(imidazol-4-yl)glycerol 3-phosphate + 5-amino-1-(5-phospho-beta-D-ribosyl)imidazole-4-carboxamide + L-glutamate + H(+) [RHEA:24793]
  L-glutamine + H2O = L-glutamate + NH4(+) [RHEA:15889]
Step 6 of 9: imidazoleglycerol-phosphate dehydratase (EC 4.2.1.19). Genes: hisB (H3H36_04995, A0A7W2EEY0)
  D-erythro-1-(imidazol-4-yl)glycerol 3-phosphate = 3-(imidazol-4-yl)-2-oxopropyl phosphate + H2O [RHEA:11040]
Step 7 of 9: histidinol-phosphate transaminase (EC 2.6.1.9). Genes: hisC (H3H36_05000, A0A7W2EEY4), hisC (H3H36_08505, A0A7W2EGE0), hisC (H3H36_11300, A0A7W2I710)
  L-histidinol phosphate + 2-oxoglutarate = 3-(imidazol-4-yl)-2-oxopropyl phosphate + L-glutamate [RHEA:23744]
Step 9 of 9: histidinol dehydrogenase (EC 1.1.1.23). Genes: hisD (H3H36_05010, A0A7W2EEZ4)
  L-histidinol + 2 NAD(+) + H2O = L-histidine + 2 NADH + 3 H(+) [RHEA:20641]

Not placed at a step:
Other members. Genes: hisZ (H3H36_22820, A0A7W2ELN5)
